Amino acid metabolism > degradation > branched-chain amino acid > branched-chain alpha-keto acid dehydrogenase complex > E1 2-oxoisovalerate dehydrogenase subcomplex > subunit beta
Calamus simplicifolius, MapMan bin assignment (PLAZA 5.0)

Identifier: 4.2.7.2.1.2
Parent bin: Amino acid metabolism > degradation > branched-chain amino acid > branched-chain alpha-keto acid dehydrogenase complex > E1 2-oxoisovalerate dehydrogenase subcomplex

Genes assigned to this bin (1):
- CALSI_Maker00006010
